Gut microbiome atlas model msp_0965: Arginine and proline metabolism
Organism: unclassified Oscillibacter (metagenomic species pangenome msp_0965)
21 reactions.
The model file names no subsystems; reactions are grouped by the subsystem or pathway that their identifiers have in BiGG, VMH, KEGG or MetaCyc, so a group may be only a fragment of its pathway.

1. L-Arginine iminohydrolase, EC 3.5.3.6
   H2O + L-Arginine → NH3 + Citrulline  (cytosol)

2. L-Arginine carboxy-lyase, EC 4.1.1.19
   L-Arginine + H+ → CO2 + Agmatine  (cytosol)

3. Agmatine iminohydrolase, EC 3.5.3.12
   H2O + Agmatine → NH3 + N-Carbamoylputrescine  (cytosol)

4. N-Carbamoylputrescine amidohydrolase, EC 3.5.1.53
   H2O + 2 H+ + N-Carbamoylputrescine → CO2 + NH3 + Putrescine  (cytosol)

5. putrescine:2-oxoglutarate aminotransferase, EC 2.6.1.29, 2.6.1.82
   2-Oxoglutarate + Putrescine ⇌ L-Glutamate + 4-Aminobutanal  (cytosol)

6. ATP:L-glutamate 5-phosphotransferase, EC 2.7.2.11
   ATP + L-Glutamate + H+ ⇌ ADP + L-Glutamyl 5-phosphate  (cytosol)

7. L-Glutamate-5-semialdehyde:NADP+ 5-oxidoreductase (phosphorylationg), EC 1.2.1.41
   NADP + Phosphate + L-Glutamate5-semialdehyde ⇌ NADPH + L-Glutamyl 5-phosphate  (cytosol)

8. Acetyl-CoA:L-glutamate N-acetyltransferase, EC 2.3.1.1
   Acetyl-CoA + L-Glutamate → CoA + H+ + N-Acetyl-L-glutamate  (cytosol)

9. N2-Acetyl-L-ornithine:L-glutamate N-acetyltransferase, EC 2.3.1.35
   L-Glutamate + N-Acetylornithine ⇌ Ornithine + N-Acetyl-L-glutamate  (cytosol)

10. L-Ornithine:2-oxo-acid aminotransferase, EC 2.6.1.13
   2-Oxoglutarate + Ornithine ⇌ L-Glutamate + L-Glutamate5-semialdehyde  (cytosol)

11. N2-Acetyl-L-ornithine:2-oxoglutarate aminotransferase, EC 2.6.1.11
   2-Oxoglutarate + N-Acetylornithine ⇌ L-Glutamate + 2-Acetamido-5-oxopentanoate  (cytosol)

12. N-Acetyl-L-glutamate-5-semialdehyde:NADP+ 5-oxidoreductase, EC 1.2.1.38
   NADP + Phosphate + 2-Acetamido-5-oxopentanoate ⇌ NADPH + n-acetylglutamyl-phosphate  (cytosol)

13. ATP:N-acetyl-L-glutamate 5-phosphotransferase, EC 2.7.2.8
   ATP + H+ + N-Acetyl-L-glutamate ⇌ ADP + n-acetylglutamyl-phosphate  (cytosol)

14. Carbamoyl-phosphate:L-ornithine carbamoyltransferase, EC 2.1.3.3
   Ornithine + Carbamoylphosphate → Phosphate + 2 H+ + Citrulline  (cytosol)

15. 4-aminobutanal:NAD+ 1-oxidoreductase, EC 1.2.1.19, 1.2.1.3
   H2O + NAD + 4-Aminobutanal → NADH + 2 H+ + GABA  (cytosol)

16. L-Proline:NAD+ 5-oxidoreductase, EC 1.5.1.2
   NAD + L-Proline ⇌ NADH + H+ + 1-Pyrroline-5-carboxylate  (cytosol)

17. L-Proline:NADP+ 5-oxidoreductase, EC 1.5.1.2
   NADP + L-Proline ⇌ NADPH + H+ + 1-Pyrroline-5-carboxylate  (cytosol)

18. 4-Guanidinobutanamide amidohydrolase, EC 3.5.1.4
   H2O + 4-Guanidinobutanamide → NH3 + 4-Guanidinobutanoate  (cytosol)

19. N-Methylimidazolidine-2,4-dione amidohydrolase (ATP-hydrolysing), EC 3.5.2.14
   2 H2O + ATP + N-Methylhydantoin → ADP + Phosphate + 2 H+ + N-Carbamoylsarcosine  (cytosol)

20. trans-4-Hydroxy-L-proline:NAD+ 5-oxidoreductase, EC 1.5.1.2, 1.5.1.12
   NAD + trans-4-Hydroxy-L-proline ⇌ NADH + H+ + 3-Hydroxy-L-1-pyrroline-5-carboxylate  (cytosol)

21. trans-4-Hydroxy-L-proline:NADP+ 5-oxidoreductase, EC 1.5.1.2, 1.5.1.12
   NADP + trans-4-Hydroxy-L-proline ⇌ NADPH + H+ + 3-Hydroxy-L-1-pyrroline-5-carboxylate  (cytosol)